# Vancomycin resistance - Desulfoglaeba alkanexedens
KEGG pathway dax01502
Organism: Desulfoglaeba alkanexedens (Prokaryotes > Bacteria > Thermodesulfobacteriota > Desulfoglaeba)
Projected from a reference pathway through KEGG orthologs, so not all of it need apply to this organism.
Class: Human Diseases > Drug resistance: antimicrobial

Vancomycin (VCM) is a glycopeptide antibiotic agent that inhibits the synthesis of peptidolgycan in the production of bacterial cell walls. It is active in most Gram-positive bacteria and acts by binding to the D-Ala-D-Ala C-terminus of pentapeptide, thus blocking the addition of subunits to the peptidoglycan backbone. The resistance to VCM was first described among enterococci in the late 1980s in Europe. Subsequently, vancomycin-resistant enteococci (VRE) have been observed in many countries. The genes encoding resistance are carried on plasmids that can tranfer themselves from cell to cell and on tranponsons that can jump from plamids to the chromosome. Up to now, at least six resistance operon types are characterized, namely VanA, VanB, VanC, VanD, VanE and VanG. The VanA and VanB operons are detected on plasmids or in the chromosome, whereas the rest are found in the chromosome. In addition, Streptomyces, which is non-pathogenic, non-glycopeptide-producing actinomycete, also shows high-level resistance to VCM. In Streptomyces, novel genes (vanK and vanJ) are characterized with no counterparts found in the resistance clusters of pathogenic bacteria. The expression of vancomycin resistance pathway is induced by the VanS-VanR two component system, and D-Ala-D-Lac or D-Ala-D-Ser dipsipeptides are formed in place of D-Ala-D-Ala dipeptide. Thus, VCM cannot bind to pentadepsipeptide[D-Lac] or pentadepsipeptide[D-Ser]. The D-Ala-D-Lac variation shows high levels of resistance to VCM, especially in VanA type, wheras the D-Ala-D-Ser variation shows low levels of resistance. The modified pepidoglycan can interact with cross-linking enzymes (PBPs), thus cell wall is successfully formed.

Genes
FDQ92_09200: D-alanine--D-alanine ligase [K01921; EC 6.3.2.4]
FDQ92_04145: D-alanine--D-alanine ligase [K01921; EC 6.3.2.4]
alr (FDQ92_01285): alanine racemase [K01775; EC 5.1.1.1]
FDQ92_09950: UDP-N-acetylmuramoyl-tripeptide--D-alanyl-D-alanine ligase [K01929; EC 6.3.2.10]
mraY (FDQ92_07580): phospho-N-acetylmuramoyl-pentapeptide-transferase [K01000; EC 2.7.8.13]
FDQ92_07575: hypothetical protein [K02563; EC 2.4.1.227]
